Organism: Calyptomena viridis. Proteins placed by automatic annotation (unreviewed entries).

Sub-pathway: (S)-lactate from pyruvate
Step 1 of 1: L-lactate dehydrogenase (EC 1.1.1.27). Genes: Ldha (CALVIR_R13542, A0A851CCP2), Ldhb (CALVIR_R03272, A0A851CKT2)
  (S)-lactate + NAD(+) = pyruvate + NADH + H(+) [RHEA:23444]

Pathway: pyruvate fermentation to lactate (fermentation) in Calyptomena viridis.
